Pyridoxal 5'-phosphate biosynthesis in Zygosaccharomyces mellis

Class: Cofactor biosynthesis. Proteins placed by automatic annotation (unreviewed entries).

Member: pyridoxal 5'-phosphate synthase (glutamine hydrolyzing) (EC 4.3.3.6). Genes: SNZ3 (ZYGM_002034, A0A4C2E5M2)
  aldehydo-D-ribose 5-phosphate + D-glyceraldehyde 3-phosphate + L-glutamine = pyridoxal 5'-phosphate + L-glutamate + phosphate + 3 H2O + H(+) [RHEA:31507]
